# Porphyrin metabolism - Gordonia rubripertincta
KEGG pathway gru00860
Organism: Gordonia rubripertincta (Prokaryotes > Bacteria > Actinomycetota > Gordonia)
Derived from the reference map by orthology, which does not show that the pathway is active here.
Class: Metabolism > Metabolism of cofactors and vitamins

Porphyrins are a group of chemical compounds with the backbone ring structure consisting of four linked pyrrole units. Metal complexes of porphyrins, as well as those of corrinoids with the one-carbon shorter ring structure, play important biological roles. They include iron-containing heme, magnesium-containing chlorophyll, nickel-containing coenzyme F430 and cobalt-containing cobamide (such as vitamin B12 coenzyme) as shown in this map.

Cobalamin biosynthesis, cobyrinate a,c-diamide => cobalamin (module M00122, complete in this genome):
Step 1: Cob(II)yrinate a,c diamide => Adenosyl cobyrinate a,c diamide. 2 ATP + 2 Cob(II)yrinate a,c diamide + [Reduced NADPH---hemoprotein reductase] <=> 2 Triphosphate + 2 Adenosyl cobyrinate a,c diamide + [Oxidized NADPH---hemoprotein reductase] (R12184, EC 2.5.1.17). Catalysed by cob(I)alamin adenosyltransferase: GCWB2_09430; cob(I)alamin adenosyltransferase: btuR (GCWB2_14650).
Step 2: Adenosyl cobyrinate a,c diamide => Adenosyl cobyrinate hexaamide. Adenosyl cobyrinate a,c diamide + 4 L-Glutamine + 4 ATP + 4 H2O <=> Adenosyl cobyrinate hexaamide + 4 L-Glutamate + 4 Orthophosphate + 4 ADP (R05225, EC 6.3.5.10). Catalysed by adenosylcobyric acid synthase: cobQ (GCWB2_14685).
Step 3: Adenosyl cobyrinate hexaamide => Adenosyl cobinamide. ATP + Adenosyl cobyrinate hexaamide + (R)-1-Aminopropan-2-ol <=> ADP + Orthophosphate + Adenosyl cobinamide (R07302, EC 6.3.1.10). Catalysed by adenosylcobinamide-phosphate synthase: GCWB2_16065.
Step 4: Adenosyl cobinamide => Adenosyl cobinamide phosphate. Adenosyl cobinamide + ATP <=> Adenosyl cobinamide phosphate + ADP (R05221, EC 2.7.1.156). Catalysed by adenosylcobinamide kinase / adenosylcobinamide-phosphate guanylyltransferase: cobU (GCWB2_05290). Alternatively: Adenosyl cobinamide + GTP <=> Adenosyl cobinamide phosphate + GDP (R06558, EC 2.7.1.156). Catalysed by adenosylcobinamide kinase / adenosylcobinamide-phosphate guanylyltransferase: cobU.
- Alternative to steps 3-4: Adenosyl cobyrinate hexaamide => Adenosyl cobinamide phosphate. Adenosyl cobyrinate hexaamide + D-1-Aminopropan-2-ol O-phosphate + ATP <=> Adenosyl cobinamide phosphate + ADP + Orthophosphate (R06529, EC 6.3.1.10). Catalysed by adenosylcobinamide-phosphate synthase: GCWB2_16065.
Step 5: Adenosyl cobinamide phosphate => Adenosine-GDP-cobinamide. Adenosyl cobinamide phosphate + GTP <=> Adenosine-GDP-cobinamide + Diphosphate (R05222, EC 2.7.7.62). Catalysed by adenosylcobinamide kinase / adenosylcobinamide-phosphate guanylyltransferase: cobU.
Step 6: New starting compound: Dimethylbenzimidazole => N1-(5-Phospho-alpha-D-ribosyl)-5,6-dimethylbenzimidazole. Nicotinate D-ribonucleotide + Dimethylbenzimidazole <=> Nicotinate + N1-(5-Phospho-alpha-D-ribosyl)-5,6-dimethylbenzimidazole + H+ (R04148, EC 2.4.2.21). Catalysed by nicotinate-nucleotide--dimethylbenzimidazole phosphoribosyltransferase: cobT (GCWB2_15905).
Step 7: N1-(5-Phospho-alpha-D-ribosyl)-5,6-dimethylbenzimidazole => alpha-Ribazole. N1-(5-Phospho-alpha-D-ribosyl)-5,6-dimethylbenzimidazole + H2O <=> alpha-Ribazole + Orthophosphate (R04594, EC 3.1.3.73). Catalysed by alpha-ribazole phosphatase: pspA4 (GCWB2_16025).
Step 8: Adenosine-GDP-cobinamide + alpha-Ribazole => Cobamide coenzyme. Cobamide coenzyme + GMP <=> Adenosine-GDP-cobinamide + alpha-Ribazole (R05223, EC 2.7.8.26). Catalysed by adenosylcobinamide-GDP ribazoletransferase: cobS (GCWB2_15910).

Heme biosynthesis, bacteria, glutamyl-tRNA => coproporphyrin III => heme (module M00926, complete in this genome):
Step 1: L-Glutamyl-tRNA(Glu) => (S)-4-Amino-5-oxopentanoate. L-Glutamyl-tRNA(Glu) + NADPH + H+ <=> (S)-4-Amino-5-oxopentanoate + tRNA(Glu) + NADP+ (R04109, EC 1.2.1.70). Catalysed by glutamyl-tRNA reductase: hemA (GCWB2_04845).
Step 2: (S)-4-Amino-5-oxopentanoate => 5-Aminolevulinate. 5-Aminolevulinate <=> (S)-4-Amino-5-oxopentanoate (R02272, EC 5.4.3.8). Catalysed by glutamate-1-semialdehyde 2,1-aminomutase: hemL (GCWB2_04955).
Step 3: 5-Aminolevulinate => Porphobilinogen. 2 5-Aminolevulinate <=> Porphobilinogen + 2 H2O (R00036, EC 4.2.1.24). Catalysed by porphobilinogen synthase: hemB (GCWB2_04860).
Step 4: Porphobilinogen => Hydroxymethylbilane. 4 Porphobilinogen + H2O <=> Hydroxymethylbilane + 4 Ammonia (R00084, EC 2.5.1.61). Catalysed by hydroxymethylbilane synthase: hemC (GCWB2_04850).
Step 5: Hydroxymethylbilane => Uroporphyrinogen III. Hydroxymethylbilane <=> Uroporphyrinogen III + H2O (R03165, EC 4.2.1.75). Catalysed by uroporphyrinogen-III synthase: GCWB2_18165; uroporphyrinogen III methyltransferase / synthase: cysG1 (GCWB2_04855).
Step 6: Uroporphyrinogen III => Coproporphyrinogen III. Uroporphyrinogen III <=> Coproporphyrinogen III + 4 CO2 (R03197, EC 4.1.1.37). Catalysed by uroporphyrinogen decarboxylase: hemE (GCWB2_14020).
Step 7: Coproporphyrinogen III => Coproporphyrin III. Coproporphyrinogen III + 3 Oxygen <=> Coproporphyrin III + 3 Hydrogen peroxide (R04178, EC 1.3.3.15). Catalysed by protoporphyrinogen/coproporphyrinogen III oxidase: hemY (GCWB2_14015).
Step 8: Coproporphyrin III => Fe-coproporphyrin III. Fe-coproporphyrin III + 2 H+ <=> Coproporphyrin III + Fe2+ (R11329, EC 4.99.1.9). Catalysed by protoporphyrin/coproporphyrin ferrochelatase: hemH (GCWB2_13265).
Step 9: Fe-coproporphyrin III => Heme. Fe-coproporphyrin III + 2 Hydrogen peroxide <=> Heme + 2 CO2 + 4 H2O (R11522, EC 1.3.98.5). Catalysed by hydrogen peroxide-dependent heme synthase: GCWB2_14010.

Siroheme biosynthesis, glutamyl-tRNA => siroheme (module M00846, complete in this genome):
Step 1: L-Glutamyl-tRNA(Glu) => (S)-4-Amino-5-oxopentanoate. Reaction R04109 (hemA), as in step 1 of module M00926.
Step 2: (S)-4-Amino-5-oxopentanoate => 5-Aminolevulinate. Reaction R02272 (hemL), as in step 2 of module M00926.
Step 3: 5-Aminolevulinate => Porphobilinogen. Reaction R00036 (hemB), as in step 3 of module M00926.
Step 4: Porphobilinogen => Hydroxymethylbilane. Reaction R00084 (hemC), as in step 4 of module M00926.
Step 5: Hydroxymethylbilane => Uroporphyrinogen III. Reaction R03165 (GCWB2_18165, cysG1), as in step 5 of module M00926.
Step 6: Uroporphyrinogen III => Precorrin 2. 2 S-Adenosyl-L-methionine + Uroporphyrinogen III <=> 2 S-Adenosyl-L-homocysteine + Precorrin 2 (R03194, EC 2.1.1.107). Catalysed by uroporphyrin-III C-methyltransferase / precorrin-2 dehydrogenase / sirohydrochlorin ferrochelatase: cysG2 (GCWB2_14575); uroporphyrinogen III methyltransferase / synthase: cysG1.
Step 7: Precorrin 2 => Sirohydrochlorin. Precorrin 2 + NAD+ <=> Sirohydrochlorin + NADH + H+ (R03947, EC 1.3.1.76). Catalysed by uroporphyrin-III C-methyltransferase / precorrin-2 dehydrogenase / sirohydrochlorin ferrochelatase: cysG2.
Step 8: Sirohydrochlorin => Siroheme. Siroheme + 2 H+ <=> Fe2+ + Sirohydrochlorin (R02864, EC 4.99.1.4). Catalysed by uroporphyrin-III C-methyltransferase / precorrin-2 dehydrogenase / sirohydrochlorin ferrochelatase: cysG2.

Cobalamin biosynthesis, aerobic, uroporphyrinogen III => precorrin 2 => cobyrinate a,c-diamide (module M00925, partly present):
Step 1: Uroporphyrinogen III => Precorrin 2. Reaction R03194 (cysG2, cysG1), as in step 6 of module M00846.
Step 2: Precorrin 2 => Precorrin 3A. S-Adenosyl-L-methionine + Precorrin 2 <=> S-Adenosyl-L-homocysteine + Precorrin 3A + H+ (R03948, EC 2.1.1.130). Catalysed by precorrin-2 C20-methyltransferase / precorrin-3B C17-methyltransferase: cobJ (GCWB2_12940).
Step 3: Precorrin 3A => Precorrin 3B. Precorrin 3A + Oxygen + NADH + H+ <=> Precorrin 3B + NAD+ + H2O (R05217, EC 1.14.13.83). Catalysed by precorrin-3B synthase: GCWB2_12930.
Step 4: Precorrin 3B => Precorrin 4. S-Adenosyl-L-methionine + Precorrin 3B <=> S-Adenosyl-L-homocysteine + Precorrin 4 (R05180, EC 2.1.1.131). Catalysed by precorrin-2 C20-methyltransferase / precorrin-3B C17-methyltransferase: cobJ.
Step 5: Precorrin 4 => Precorrin 5. S-Adenosyl-L-methionine + Precorrin 4 <=> S-Adenosyl-L-homocysteine + Precorrin 5 (R05181, EC 2.1.1.133). Catalysed by precorrin-4/cobalt-precorrin-4 C11-methyltransferase: cobM (GCWB2_12950).
Step 6: Precorrin 5 => Precorrin 6X. Precorrin 6X + Acetate + S-Adenosyl-L-homocysteine <=> Precorrin 5 + S-Adenosyl-L-methionine + H2O (R05219, EC 2.1.1.152). Catalysed by precorrin-6A synthase: GCWB2_06720.
Step 7: Precorrin 6X => Precorrin 6Y. Precorrin 6Y + NADP+ <=> Precorrin 6X + NADPH + H+ (R05150, EC 1.3.1.54). Catalysed by precorrin-6A/cobalt-precorrin-6A reductase: cobK (GCWB2_12945).
Step 8: Precorrin 6Y => Precorrin 8X. 2 S-Adenosyl-L-methionine + Precorrin 6Y <=> 2 S-Adenosyl-L-homocysteine + Precorrin 8X + CO2 (R05149, EC 2.1.1.132). Catalysed by precorrin-6B C5,15-methyltransferase / cobalt-precorrin-6B C5,C15-methyltransferase: cobL (GCWB2_12955).
Step 9: Precorrin 8X <=> Hydrogenobyrinate (R05177, EC 5.4.99.61). Catalysed by precorrin-8X/cobalt-precorrin-8 methylmutase: cobH (GCWB2_12935).
Step 10: Hydrogenobyrinate => Hydrogenobyrinate a,c diamide. Hydrogenobyrinate + 2 L-Glutamine + 2 ATP + 2 H2O <=> Hydrogenobyrinate a,c diamide + 2 Orthophosphate + 2 L-Glutamate + 2 ADP (R05224, EC 6.3.5.9). Catalysed by cobyrinic acid a,c-diamide synthase: cobB2 (GCWB2_14645).
Step 11: Hydrogenobyrinate a,c diamide => Cob(II)yrinate a,c diamide. Hydrogenobyrinate a,c diamide + Cobalt ion + ATP + H2O <=> Cob(II)yrinate a,c diamide + Orthophosphate + ADP + H+ (R05227, EC 6.6.1.2). Catalysed by cobaltochelatase CobN: cobN (GCWB2_12925).

Heme biosynthesis, plants and bacteria, glutamate => heme (module M00121, partly present):
Step 1: L-Glutamate => L-Glutamyl-tRNA(Glu). tRNA(Glu) + L-Glutamate + ATP <=> L-Glutamyl-tRNA(Glu) + Diphosphate + AMP (R05578, EC 6.1.1.17). Catalysed by glutamyl-tRNA synthetase: gltX1 (GCWB2_01545), gltX2 (GCWB2_16775).
Step 2: L-Glutamyl-tRNA(Glu) => (S)-4-Amino-5-oxopentanoate. Reaction R04109 (hemA), as in step 1 of module M00926.
Step 3: (S)-4-Amino-5-oxopentanoate => 5-Aminolevulinate. Reaction R02272 (hemL), as in step 2 of module M00926.
Step 4: 5-Aminolevulinate => Porphobilinogen. Reaction R00036 (hemB), as in step 3 of module M00926.
Step 5: Porphobilinogen => Hydroxymethylbilane. Reaction R00084 (hemC), as in step 4 of module M00926.
Step 6: Hydroxymethylbilane => Uroporphyrinogen III. Reaction R03165 (GCWB2_18165, cysG1), as in step 5 of module M00926.
Step 7: Uroporphyrinogen III => Coproporphyrinogen III. Reaction R03197 (hemE), as in step 6 of module M00926.
Step 8: Coproporphyrinogen III => Protoporphyrinogen IX. Reaction R03220 or R06895. No gene is listed for this step.
Step 9: Protoporphyrinogen IX => Protoporphyrin. Protoporphyrinogen IX + 3 Oxygen <=> Protoporphyrin + 3 Hydrogen peroxide (R03222, EC 1.3.3.4). Catalysed by protoporphyrinogen/coproporphyrinogen III oxidase: hemY. Alternatively: Protoporphyrinogen IX + 3 Quinone <=> Protoporphyrin + 3 Hydroquinone (R09489, EC 1.3.5.3). Catalysed by menaquinone-dependent protoporphyrinogen oxidase: GCWB2_05505.
Step 10: Protoporphyrin => Heme. Protoporphyrin + Fe2+ <=> Heme + 2 H+ (R00310, EC 4.98.1.1). Catalysed by protoporphyrin/coproporphyrin ferrochelatase: hemH.

Further reactions:
- Cobalt-sirohydrochlorin => Cobalt-factor III. Cobalt-sirohydrochlorin + S-Adenosyl-L-methionine <=> Cobalt-factor III + S-Adenosyl-L-homocysteine (R05808, EC 2.1.1.151). Catalysed by precorrin-2 C20-methyltransferase / precorrin-3B C17-methyltransferase: cobJ.
- Cobalt-precorrin 4 => Cobalt-precorrin 5A. Cobalt-precorrin 4 + S-Adenosyl-L-methionine <=> Cobalt-precorrin 5A + S-Adenosyl-L-homocysteine (R05810, EC 2.1.1.271). Catalysed by precorrin-4/cobalt-precorrin-4 C11-methyltransferase: cobM.
- Cobalt-precorrin 6 => Cobalt-dihydro-precorrin 6. Cobalt-precorrin 6 + NADH + H+ <=> Cobalt-dihydro-precorrin 6 + NAD+ (R05812, EC 1.3.1.106). Catalysed by precorrin-6A/cobalt-precorrin-6A reductase: cobK.
- Cobalt-dihydro-precorrin 6 => Cobalt-precorrin 7. Cobalt-dihydro-precorrin 6 + S-Adenosyl-L-methionine <=> Cobalt-precorrin 7 + S-Adenosyl-L-homocysteine + CO2 (R07774, EC 2.1.1.196). Catalysed by precorrin-6B C5,15-methyltransferase / cobalt-precorrin-6B C5,C15-methyltransferase: cobL.
- Cobalt-precorrin 7 => Cobalt-precorrin 8. Cobalt-precorrin 7 + S-Adenosyl-L-methionine <=> Cobalt-precorrin 8 + S-Adenosyl-L-homocysteine (R07775, EC 2.1.1.289). Catalysed by precorrin-6B C5,15-methyltransferase / cobalt-precorrin-6B C5,C15-methyltransferase: cobL.
- Cobalt-precorrin 8 <=> Cobyrinate (R05814, EC 5.4.99.60). Catalysed by precorrin-8X/cobalt-precorrin-8 methylmutase: cobH.
- Cobyrinate => Cob(II)yrinate a,c diamide. Cobyrinate + 2 L-Glutamine + 2 ATP + 2 H2O <=> Cob(II)yrinate a,c diamide + 2 L-Glutamate + 2 ADP + 2 Orthophosphate (R05815, EC 6.3.5.11). Catalysed by cobyrinic acid a,c-diamide synthase: cobB2.
- Cob(I)yrinate a,c diamide => Adenosyl cobyrinate a,c diamide. Cob(I)yrinate a,c diamide + ATP <=> Adenosyl cobyrinate a,c diamide + Triphosphate (R05220, EC 2.5.1.17). Catalysed by cob(I)alamin adenosyltransferase: GCWB2_09430; cob(I)alamin adenosyltransferase: btuR.
- Uroporphyrinogen I => Coproporphyrinogen I. Uroporphyrinogen I <=> Coproporphyrinogen I + 4 CO2 (R04972, EC 4.1.1.37). Catalysed by uroporphyrinogen decarboxylase: hemE.
- Protoporphyrin => Magnesium protoporphyrin. ATP + Protoporphyrin + Magnesium cation + H2O <=> ADP + Orthophosphate + Magnesium protoporphyrin + 2 H+ (R03877, EC 6.6.1.1). Catalysed by magnesium chelatase subunit D: bchI2 (GCWB2_14655); magnesium chelatase subunit I: bchI1 (GCWB2_07050).
- Fe2+ => Fe3+. Oxygen + 4 Fe2+ + 4 H+ <=> 4 Fe3+ + 2 H2O (R00078, EC 1.16.3.1). Catalysed by bacterioferritin: bfr (GCWB2_08645); bacterioferritin B: bfrB (GCWB2_00740).
- Biliverdin => Bilirubin. Bilirubin + Oxidised coenzyme F420-(gamma-Glu)n <=> Biliverdin + Reduced coenzyme F420-(gamma-Glu)n (R12481, EC 1.3.98.-). Catalysed by F420H(2)-dependent biliverdin reductase: GCWB2_12965.
- Heme => Heme O. Heme + H2O + trans,trans-Farnesyl diphosphate <=> Heme O + Diphosphate (R07411, EC 2.5.1.141). Catalysed by heme o synthase: ctaB (GCWB2_13430).
- Heme O => Heme A. Heme O + H2O + 2 Acceptor <=> Heme A + 2 Reduced acceptor (R07412, EC 1.17.99.9). Catalysed by heme a synthase: ctaA (GCWB2_13415).
- Heme => Biliverdin + Fe2+. Heme + 6 Reduced ferredoxin + 3 Oxygen + 6 H+ <=> Biliverdin + Fe2+ + CO + 6 Oxidized ferredoxin + 3 H2O (R11579, EC 1.14.15.20). Catalysed by heme oxygenase (biliverdin-producing, ferredoxin): hmuO (GCWB2_15980).
- Cob(I)alamin => Cobamide coenzyme. ATP + Cob(I)alamin <=> Triphosphate + Cobamide coenzyme (R01492, EC 2.5.1.17). Catalysed by cob(I)alamin adenosyltransferase: GCWB2_09430; cob(I)alamin adenosyltransferase: btuR.
- Cobinamide => Adenosyl cobinamide. ATP + Cobinamide <=> Triphosphate + Adenosyl cobinamide (R07268, EC 2.5.1.17). Catalysed by cob(I)alamin adenosyltransferase: GCWB2_09430; cob(I)alamin adenosyltransferase: btuR.

Modules complete in this genome:
- Cobalamin biosynthesis, cobyrinate a,c-diamide => cobalamin (M00122)
- Siroheme biosynthesis, glutamyl-tRNA => siroheme (M00846)
- Heme biosynthesis, bacteria, glutamyl-tRNA => coproporphyrin III => heme (M00926)
